Organism: Gordonia araii NBRC 100433. Proteins placed by automatic annotation (unreviewed entries).

Sub-pathway: dimethylallyl diphosphate from (2E)-4-hydroxy-3-methylbutenyl diphosphate
Step 1 of 1: 4-hydroxy-3-methylbut-2-enyl diphosphate reductase (EC 1.17.7.4). Genes: ispH (GOARA_021_01290, G7GZ67)
  isopentenyl diphosphate + 2 oxidized [2Fe-2S]-[ferredoxin] + H2O = (2E)-4-hydroxy-3-methylbut-2-enyl diphosphate + 2 reduced [2Fe-2S]-[ferredoxin] + 2 H(+) [RHEA:24488]
  dimethylallyl diphosphate + 2 oxidized [2Fe-2S]-[ferredoxin] + H2O = (2E)-4-hydroxy-3-methylbut-2-enyl diphosphate + 2 reduced [2Fe-2S]-[ferredoxin] + 2 H(+) [RHEA:24825]

Pathway: dimethylallyl diphosphate biosynthesis (isoprenoid biosynthesis) in Gordonia araii NBRC 100433.
